AMP biosynthesis via salvage pathway in Aptenodytes forsteri

Class: Purine metabolism. Proteins placed by automatic annotation (unreviewed entries).

Sub-pathway: AMP from adenine
Step 1 of 1: adenine phosphoribosyltransferase (EC 2.4.2.7). Genes: AS27_07469 (A0A087QQ42)
  AMP + diphosphate = 5-phospho-alpha-D-ribose 1-diphosphate + adenine [RHEA:16609]

Sub-pathway: AMP from adenosine
Step 1 of 1: adenosine kinase (EC 2.7.1.20). Genes: AS27_02517 (A0A087QYU3)
  adenosine + ATP = AMP + ADP + H(+) [RHEA:20824]
